Organism: Plasmodium fragile. Proteins placed by automatic annotation (unreviewed entries).

Member: very-long-chain (3R)-3-hydroxyacyl-CoA dehydratase (EC 4.2.1.134). Genes: AK88_04029 (A0A0D9QGX2)
  a very-long-chain (3R)-3-hydroxyacyl-CoA = a very-long-chain (2E)-enoyl-CoA + H2O [RHEA:45812]

Pathway: fatty acid biosynthesis (lipid metabolism) in Plasmodium fragile.
